Organism: Populus trichocarpa
Source: MapMan bin assignment (PLAZA 5.0)

Genes assigned to this bin (2):
- LOC7457556 (protein TIC 21, chloroplastic)
- LOC7465042 (protein TIC 21, chloroplastic)

MapMan bin: Solute transport > carrier-mediated transport > plastidial iron permease (PIC1)
Identifier: 24.2.24
Parent bin: Solute transport > carrier-mediated transport
